KBase model GCF_000312705.1: Fructose and mannose metabolism
Organism: Anabaena sp. 90
6 reactions and 8 genes.
The model file names no subsystems; reactions are grouped by the subsystem or pathway that their identifiers have in BiGG, VMH, KEGG or MetaCyc, so a group may be only a fragment of its pathway.

- D-fructose-1-phosphate <=> Glycerone-phosphate + D-Glyceraldehyde in the cytosol. D-Fructose 1-phosphate D-glyceraldehyde-3-phosphate-lyase (EC 4.1.2.13), encoded by ANA_RS13185.
- NAD + Sorbitol <=> NADH + H+ + D-Fructose in the cytosol. D-Glucitol:NAD+ 2-oxidoreductase (EC 1.1.1.124, 1.1.1.138, 1.1.1.14), encoded by ANA_RS01570 and ANA_RS12115.
- D-mannose-6-phosphate <=> D-Mannose1-phosphate in the cytosol. D-Mannose 6-phosphate 1,6-phosphomutase (EC 5.4.2.8), encoded by ANA_RS09880.
- GTP + D-Mannose1-phosphate <=> PPi + GDP-mannose in the cytosol. GTP:alpha-D-mannose-1-phosphate guanylyltransferase (EC 2.7.7.13), encoded by ANA_RS09880 and ANA_RS10935.
- GDP-mannose => H2O + GDP-4-dehydro-D-rhamnose in the cytosol. GDP-mannose 4,6-hydro-lyase (GDP-4-dehydro-6-deoxy-D-mannose-forming) (EC 4.2.1.47), encoded by ANA_RS03985 and ANA_RS12835.
- GDP + D-Mannose1-phosphate <=> Phosphate + GDP-mannose in the cytosol. GDP:D-mannose-1-phosphate guanylyltransferase (EC 2.7.7.22), encoded by ANA_RS01145.